MapMan bin: Protein biosynthesis > ribosome biogenesis > small ribosomal subunit (SSU) > SSU processome > pre-40S ribosomal subunit nuclear assembly > UtpC module > assembly factor (RRP7)
Species: Daucus carota
Database: MapMan bin assignment (PLAZA 5.0)
Identifier: 17.1.3.2.1.4.2
Parent bin: Protein biosynthesis > ribosome biogenesis > small ribosomal subunit (SSU) > SSU processome > pre-40S ribosomal subunit nuclear assembly > UtpC module

Genes assigned to this bin (1):
- DCAR_026285
